Pathway: Glycosaminoglycan biosynthesis - chondroitin sulfate / dermatan sulfate - Equus asinus (ass)
KEGG pathway eai00532
Organism: Equus asinus (ass) (Eukaryotes > Animals > Mammals > Perissodactyla)
Derived from the reference map by orthology, which does not show that the pathway is active here.
Class: Metabolism > Glycan biosynthesis and metabolism

Glycosaminoglycan biosynthesis, linkage tetrasaccharide (module M00057, complete in this genome)
1. [Protein]-L-serine => (Xyl)1 (Ser)1. UDP-D-xylose + [Protein]-L-serine <=> UDP + G00154 (R05925, EC 2.4.2.26). Catalysed by protein xylosyltransferase: XYLT2 (106826421), XYLT1 (106828822).
2. (Xyl)1 (Ser)1 => (Gal)1 (Xyl)1 (Ser)1. UDP-D-galactose + G00154 <=> UDP + G00155 (R05926, EC 2.4.1.133). Catalysed by xylosylprotein 4-beta-galactosyltransferase: B4GALT7 (106827174).
3. (Gal)1 (Xyl)1 (Ser)1 => (Gal)2 (Xyl)1 (Ser)1. UDP-D-galactose + G00155 <=> UDP + G00156 (R05927, EC 2.4.1.134). Catalysed by galactosylxylosylprotein 3-beta-galactosyltransferase: B3GALT6 (106845197).
4. (Gal)2 (Xyl)1 (Ser)1 => (Gal)2 (GlcA)1 (Xyl)1 (Ser)1. UDP-D-glucuronate + G00156 <=> UDP + G00157 (R05928, EC 2.4.1.135). Catalysed by galactosylgalactosylxylosylprotein 3-beta-glucuronosyltransferase 3: B3GAT3 (106826833).

Glycosaminoglycan biosynthesis, chondroitin sulfate backbone (module M00058, complete in this genome)
1. (Gal)2 (GlcA)1 (Xyl)1 (Ser)1 => (Gal)2 (GalNAc)1 (GlcA)1 (Xyl)1 (Ser)1. UDP-N-acetyl-D-galactosamine + G00157 <=> UDP + G00158 (R05929, EC 2.4.1.174). Catalysed by chondroitin sulfate N-acetylgalactosaminyltransferase 1/2: CSGALNACT1 (106824857), CSGALNACT2 (106831340).
2. (Gal)2 (GalNAc)1 (GlcA)1 (Xyl)1 (Ser)1 => (Gal)2 (GalNAc)1 (GlcA)2 (Xyl)1 (Ser)1. UDP-D-glucuronate + G00158 <=> UDP + G00159 (R05931, EC 2.4.1.226). Catalysed by chondroitin polymerizing factor: CHPF (106840544); chondroitin polymerizing factor 2: CHPF2 (106823347); chondroitin sulfate synthase: CHSY1 (106839479), CHSY3 (106842799).
3. (Gal)2 (GalNAc)1 (GlcA)2 (Xyl)1 (Ser)1 => (Gal)2 (GalNAc)2 (GlcA)2 (Xyl)1 (Ser)1. UDP-N-acetyl-D-galactosamine + G00159 <=> UDP + G00160 (R05932, EC 2.4.1.175). Catalysed by chondroitin polymerizing factor: CHPF; chondroitin sulfate synthase: CHSY1, CHSY3.

Further reactions
Chondroitin <=> Dermatan (R04104, EC 5.1.3.19). Catalysed by chondroitin-glucuronate 5-epimerase: DSEL (106846330), DSE (106847032).

Other genes on the map
CHST11 (106846795): carbohydrate sulfotransferase 11 isoform X1 [K01017; EC 2.8.2.5]
CHST3 (106830627): carbohydrate sulfotransferase 3 [K01020; EC 2.8.2.17]
UST (106837319): uronyl 2-sulfotransferase isoform X4 [K03193; EC 2.8.2.-]
CHST12 (106834774): carbohydrate sulfotransferase 12 isoform X1 [K04742; EC 2.8.2.5]
CHST7 (106847981): carbohydrate sulfotransferase 7 [K04743; EC 2.8.2.17]
CHST13 (123279626): carbohydrate sulfotransferase 13 [K07779; EC 2.8.2.5]
CHST14 (106830884): carbohydrate sulfotransferase 14 [K08105; EC 2.8.2.35]
CHST15 (106847753): carbohydrate sulfotransferase 15 [K08106; EC 2.8.2.33]

Modules complete in this genome
Glycosaminoglycan biosynthesis, linkage tetrasaccharide (M00057)
Glycosaminoglycan biosynthesis, chondroitin sulfate backbone (M00058)
